Mureine biosynthesis in Thermaerobacter marianensis DSM 12885

Genome GCF_000184705.1 (Clostridia); 10 of 11 orthologous groups present.

- MurA, UDP-N-acetylglucosamine enolpyruvyl transferase (COG0766; EC 2.5.1.7): TMAR_RS00975 (WP_013494601.1, 431 aa)
  phosphoenolpyruvate + UDP-N-acetyl-alpha-D-glucosamine = UDP-N-acetyl-3-O-(1-carboxyvinyl)-alpha-D-glucosamine + phosphate
- MurB, UDP-N-acetylmuramate dehydrogenase (COG0812; 1.3.1.98): TMAR_RS04465 (WP_013495289.1, 322 aa)
  UDP-N-acetyl-alpha-D-muramate + NADP(+) = UDP-N-acetyl-3-O-(1-carboxyvinyl)-alpha-D-glucosamine + NADPH + H(+)
- MurC, UDP-N-acetylmuramate-alanine ligase (COG0773; EC 6.3.2.8): TMAR_RS01475 (WP_013494701.1, 479 aa)
  UDP-N-acetyl-alpha-D-muramate + L-alanine + ATP = UDP-N-acetyl-alpha-D-muramoyl-L-alanine + ADP + phosphate + H(+)
- MurD, UDP-N-acetylmuramoylalanine-D-glutamate ligase (COG0771; EC 6.3.2.9): TMAR_RS01870 (WP_013494782.1, 564 aa)
  UDP-N-acetyl-alpha-D-muramoyl-L-alanine + D-glutamate + ATP = UDP-N-acetyl-alpha-D-muramoyl-L-alanyl-D-glutamate + ADP + phosphate + H(+)
- MurE, UDP-N-acetylmuramyl tripeptide synthase (COG0769; EC 6.3.2.13): TMAR_RS04440 (WP_013495284.1, 503 aa), TMAR_RS12355 (WP_013496358.1, 592 aa)
  UDP-N-acetyl-alpha-D-muramoyl-L-alanyl-D-glutamate + meso-2,6-diaminopimelate + ATP = UDP-N-acetyl-alpha-D-muramoyl-L-alanyl-gamma-D-glutamyl-meso-2,6-diaminopimelate + ADP + phosphate + H(+)
- MurF, UDP-N-acetylmuramyl pentapeptide synthase (COG0770; EC 6.3.2.10): TMAR_RS04445 (WP_242822458.1, 489 aa)
  UDP-N-acetyl-alpha-D-muramoyl-L-alanyl-gamma-D-glutamyl-L-lysine + D-alanyl-D-alanine + ATP = UDP-N-acetyl-alpha-D-muramoyl-L-alanyl-gamma-D-glutamyl-L-lysyl-D-alanyl-D-alanine + ADP + phosphate + H(+)
- Rfe, UDP-N-acetylmuramyl pentapeptide phosphotransferase/UDP-N-acetylglucosamine-1-phosphate transferase (COG0472; EC 2.7.8.13): TMAR_RS00915 (WP_013494589.1, 359 aa), TMAR_RS04450 (WP_013495286.1, 331 aa)
  UDP-N-acetyl-alpha-D-muramoyl-L-alanyl-gamma-D-glutamyl-L-lysyl-D-alanyl-D-alanine + di-trans,octa-cis-undecaprenyl phosphate = Mur2Ac(oyl-L-Ala-gamma-D-Glu-L-Lys-D-Ala-D-Ala)-di-trans,octa-cis-undecaprenyl diphosphate + UMP
- MurG, UDP-N-acetylglucosamine:LPS N-acetylglucosamine transferase (COG0707; EC 2.4.1.227): TMAR_RS04460 (WP_013495288.1, 379 aa), TMAR_RS08480 (WP_013496085.1, 481 aa)
  Mur2Ac(oyl-L-Ala-gamma-D-Glu-L-Lys-D-Ala-D-Ala)-di-trans,octa-cis-undecaprenyl diphosphate + UDP-N-acetyl-alpha-D-glucosamine = beta-D-GlcNAc-(1->4)-Mur2Ac(oyl-L-Ala-gamma-D-Glu-L-Lys-D-Ala-D-Ala)-di-trans,octa-cis-undecaprenyl diphosphate + UDP + H(+)
- DdlA, D-alanine-D-alanine ligase (COG1181; EC 6.3.2.4): TMAR_RS10860 (WP_148235940.1, 427 aa)
  2 D-alanine + ATP = D-alanyl-D-alanine + ADP + phosphate + H(+)
- Alr, Alanine racemase (COG0787; EC 5.1.1.1): TMAR_RS01425 (WP_013494691.1, 394 aa), TMAR_RS02720 (WP_013494952.1, 514 aa)
  L-alanine = D-alanine
Not found in this genome: MurI (COG0796)
